A KEGG organism pathway
Organism: Oceaniradius stylonematis (Prokaryotes > Bacteria > Alphaproteobacteria > Oceaniradius)
Genes are placed on KEGG's reference pathway by orthology. The organism may not use every step.

[Reactions]
  L-Selenocysteine => L-Alanine + Hydrogen selenide. L-Selenocysteine + Reduced acceptor <=> Hydrogen selenide + L-Alanine + Acceptor (R03599, EC 4.4.1.16). Catalysed by cysteine desulfurase / selenocysteine lyase: ABWH87_08440.
  Selenate => Adenylyl selenate. ATP + Selenate <=> Diphosphate + Adenylyl selenate (R04929, EC 2.7.7.4). Catalysed by bifunctional enzyme CysN/CysC: cysN (ABWH87_04035); sulfate adenylyltransferase subunit 2: cysD (ABWH87_04030).
  L-Selenocystathionine => Selenohomocysteine. L-Selenocystathionine + H2O <=> Selenohomocysteine + Ammonia + Pyruvate (R04941, EC 4.4.1.13). Catalysed by cysteine-S-conjugate beta-lyase: ABWH87_07620.
  Selenohomocysteine => L-Selenomethionine. Selenohomocysteine + 5-Methyltetrahydropteroyltri-L-glutamate <=> L-Selenomethionine + Tetrahydropteroyltri-L-glutamate (R09365, EC 2.1.1.13, 2.1.1.14). Catalysed by 5-methyltetrahydrofolate--homocysteine methyltransferase: bmt (ABWH87_03245), ABWH87_11680; 5-methyltetrahydropteroyltriglutamate--homocysteine methyltransferase: ABWH87_10440.
  L-Selenomethionine => Selenomethionyl-tRNA(Met). ATP + L-Selenomethionine + tRNA(Met) <=> AMP + Diphosphate + Selenomethionyl-tRNA(Met) (R04773, EC 6.1.1.10). Catalysed by methionyl-tRNA synthetase: metG (ABWH87_08720).
  Selenite => Hydrogen selenide. Hydrogen selenide + 3 NADP+ + 3 H2O <=> Selenite + 3 NADPH + 5 H+ (R03596, EC 1.8.1.9). Catalysed by thioredoxin reductase (NADPH): trxB (ABWH87_03885), ABWH87_17740.
  Methylselenic acid => Methaneselenol. 2 NADPH + 2 H+ + Methylselenic acid <=> 2 NADP+ + 2 H2O + Methaneselenol (R09372, EC 1.8.1.9). Catalysed by thioredoxin reductase (NADPH): trxB, ABWH87_17740.

Name of this pathway: Selenocompound metabolism - Oceaniradius stylonematis
KEGG pathway ost00450
Class: Metabolism > Metabolism of other amino acids
